Organism: Pandoraea iniqua. Proteins placed by automatic annotation (unreviewed entries).

Sub-pathway: phenylpyruvate from prephenate
Step 1 of 1: prephenate dehydratase (EC 4.2.1.51); chorismate mutase (EC 5.4.99.5). Genes: pheA (PIN31115_01561, A0A5E4TUI6)
  prephenate + H(+) = 3-phenylpyruvate + CO2 + H2O [RHEA:21648]
  chorismate = prephenate [RHEA:13897]

Pathway: L-phenylalanine biosynthesis (amino-acid biosynthesis) in Pandoraea iniqua.
